Organism: Homo sapiens

Components:
RTN1 (Reticulon-1, UniProt Q16799)
DYRK2 (Dual specificity tyrosine-phosphorylation-regulated kinase 2, UniProt Q92630)

hu.MAP: huMAP3_00278.1
Evidence: machine learning method evidence used in automatic assertion (ECO:0008004)

Complex: Predicted complex DYRK2-RTN1
Complex Portal accession: CPX-24237